Styrene degradation - Plantibacter sp. PA-3-X8
KEGG pathway plap00643
Organism: Plantibacter sp. PA-3-X8 (Prokaryotes > Bacteria > Actinomycetota > Plantibacter)
The steps and any description are KEGG's general ones. This genome's genes are matched to them by orthology.
Only part of this genome's gene assignments is listed here.
Class: Metabolism > Xenobiotics biodegradation and metabolism

[Reactions]
  Acrylamide => Acrylic acid. Acrylic acid + Ammonia <=> Acrylamide + H2O (R05551, EC 3.5.1.4). Catalysed by amidase: EAO79_16350.
  3-Vinylcatechol => 2-Hydroxy-6-oxoocta-2,4,7-trienoate. 3-Vinylcatechol + Oxygen <=> 2-Hydroxy-6-oxoocta-2,4,7-trienoate (R05404, EC 1.13.11.2). Catalysed by catechol 2,3-dioxygenase: EAO79_06970.
  2-Phenylacetamide => Phenylacetic acid. 2-Phenylacetamide + H2O <=> Phenylacetic acid + Ammonia (R02540, EC 3.5.1.4). Catalysed by amidase: EAO79_16350.
